Clusters of the STRING functional association network
Organism: Dinothrombium tinctorium

CDP-choline pathway, and CTP:phosphocholine cytidylyltransferase domain: B4U79_16463 (Choline/ethanolamine kinase-like protein); B4U79_01203 (Ethanolamine kinase 1-like protein); B4U79_18448 (Choline kinase alpha-like protein); B4U79_03351 (Choline/ethanolamine kinase-like protein); B4U79_07581 (Ethanolamine kinase 1-like protein); B4U79_09861 (Putative methyltransferase-like protein); B4U79_12353 (Cholinephosphotransferase 1-like isoform X2); B4U79_17349 (Uncharacterized protein); B4U79_06603 (Choline-phosphate cytidylyltransferase B-like protein); B4U79_16315 (Choline kinase alpha-like isoform X3); B4U79_07580 (Ethanolamine kinase 1-like protein); B4U79_00115 (Choline-phosphate cytidylyltransferase B-like protein); B4U79_02726 (Ethanolamine-phosphate cytidylyltransferase-like protein); B4U79_17095 (Putative methyltransferase-like protein); B4U79_10452 (Choline/ethanolamine kinase-like protein)
CDP-choline pathway: B4U79_01203 (Ethanolamine kinase 1-like protein); B4U79_03351 (Choline/ethanolamine kinase-like protein); B4U79_07581 (Ethanolamine kinase 1-like protein); B4U79_12353 (Cholinephosphotransferase 1-like isoform X2); B4U79_17349 (Uncharacterized protein); B4U79_06603 (Choline-phosphate cytidylyltransferase B-like protein); B4U79_07580 (Ethanolamine kinase 1-like protein); B4U79_00115 (Choline-phosphate cytidylyltransferase B-like protein); B4U79_02726 (Ethanolamine-phosphate cytidylyltransferase-like protein); B4U79_10452 (Choline/ethanolamine kinase-like protein)
Phosphonate and phosphinate metabolism, and Choline/ethanolamine kinase: B4U79_07581 (Ethanolamine kinase 1-like protein); B4U79_12353 (Cholinephosphotransferase 1-like isoform X2); B4U79_00115 (Choline-phosphate cytidylyltransferase B-like protein); B4U79_02726 (Ethanolamine-phosphate cytidylyltransferase-like protein); B4U79_10452 (Choline/ethanolamine kinase-like protein)
Sterol transporter activity, and Phosphatidylinositol transfer activity: B4U79_16644 (Motile sperm domain-containing protein 2-like protein); B4U79_16748 (Motile sperm domain-containing protein 2-like protein); B4U79_01303 (Motile sperm domain-containing protein 2-like protein); B4U79_11318 (Oxysterol-binding protein-related protein 9-like isoform X2); B4U79_10045 (Oxysterol-binding protein); B4U79_18542 (Motile sperm domain-containing protein 2-like protein); B4U79_01819 (SEC14-like protein 1); B4U79_12910 (Oxysterol-binding protein); B4U79_11050 (PH domain-containing protein); B4U79_02698 (PRELI/MSF1 domain-containing protein); B4U79_16838 (Motile sperm domain-containing protein 2-like protein); B4U79_16544 (Motile sperm domain-containing protein 2-like protein); B4U79_12197 (Motile sperm domain-containing protein 1-like protein); B4U79_03312 (Anoctamin); B4U79_03832 (Adiponectin receptor protein-like protein); B4U79_17087 (Motile sperm domain-containing protein 2-like isoform X1); B4U79_02699 (SEC14-like protein 1); B4U79_13626 (SEC14-like protein 3); B4U79_13654 (VAMP-associated protein involved in inositol metabolism-like protein); B4U79_01383 (Anoctamin); B4U79_09776 (RILP-like protein); B4U79_09833 (Oxysterol-binding protein); B4U79_05745 (Motile sperm domain-containing protein 2-like protein); B4U79_10858 (Oxysterol-binding protein); B4U79_12375 (Motile sperm domain-containing protein 2-like protein); B4U79_12193 (Oxysterol-binding protein); B4U79_08894 (Motile sperm domain-containing protein 2-like protein); B4U79_01417 (Oxysterol-binding protein-related protein 11-like protein)
Mixed, incl. Sterol transporter activity, and PapD-like superfamily: B4U79_16748 (Motile sperm domain-containing protein 2-like protein); B4U79_11318 (Oxysterol-binding protein-related protein 9-like isoform X2); B4U79_10045 (Oxysterol-binding protein); B4U79_01819 (SEC14-like protein 1); B4U79_12910 (Oxysterol-binding protein); B4U79_11050 (PH domain-containing protein); B4U79_02698 (PRELI/MSF1 domain-containing protein); B4U79_16544 (Motile sperm domain-containing protein 2-like protein); B4U79_12197 (Motile sperm domain-containing protein 1-like protein); B4U79_03312 (Anoctamin); B4U79_03832 (Adiponectin receptor protein-like protein); B4U79_17087 (Motile sperm domain-containing protein 2-like isoform X1); B4U79_02699 (SEC14-like protein 1); B4U79_13626 (SEC14-like protein 3); B4U79_13654 (VAMP-associated protein involved in inositol metabolism-like protein); B4U79_01383 (Anoctamin); B4U79_09776 (RILP-like protein); B4U79_09833 (Oxysterol-binding protein); B4U79_10858 (Oxysterol-binding protein); B4U79_12375 (Motile sperm domain-containing protein 2-like protein); B4U79_12193 (Oxysterol-binding protein); B4U79_08894 (Motile sperm domain-containing protein 2-like protein); B4U79_01417 (Oxysterol-binding protein-related protein 11-like protein)
Sterol transporter activity, and FFAT motif binding: B4U79_11318 (Oxysterol-binding protein-related protein 9-like isoform X2); B4U79_10045 (Oxysterol-binding protein); B4U79_11050 (PH domain-containing protein); B4U79_12197 (Motile sperm domain-containing protein 1-like protein); B4U79_03312 (Anoctamin); B4U79_03832 (Adiponectin receptor protein-like protein); B4U79_13654 (VAMP-associated protein involved in inositol metabolism-like protein); B4U79_01383 (Anoctamin); B4U79_10858 (Oxysterol-binding protein); B4U79_12193 (Oxysterol-binding protein); B4U79_01417 (Oxysterol-binding protein-related protein 11-like protein)
FFAT motif binding, and Oxysterol-binding protein: B4U79_10045 (Oxysterol-binding protein); B4U79_11050 (PH domain-containing protein); B4U79_12197 (Motile sperm domain-containing protein 1-like protein); B4U79_13654 (VAMP-associated protein involved in inositol metabolism-like protein); B4U79_10858 (Oxysterol-binding protein)
Oxysterol-binding protein, conserved site, and Major sperm protein (MSP) domain: B4U79_12910 (Oxysterol-binding protein); B4U79_09776 (RILP-like protein); B4U79_09833 (Oxysterol-binding protein); B4U79_12375 (Motile sperm domain-containing protein 2-like protein); B4U79_08894 (Motile sperm domain-containing protein 2-like protein)
Mixed, incl. Actin filament depolymerization, and Formin, FH2 domain: B4U79_05090 (Adenylyl cyclase-associated protein); B4U79_10203 (Formin-like protein CG32138); B4U79_03265 (FH2 domain-containing protein 1-like protein); B4U79_00302 (C2H2-type domain-containing protein); B4U79_12268 (Plastin-2-like protein); B4U79_11039 (Cofilin-like protein); B4U79_05468 (Protein tyrosine kinase 9/actin monomer-binding protein-like protein); B4U79_13249 (Profilin); B4U79_03576 (Actin-interacting protein 1-like protein); B4U79_05511 (Actin-like protein); B4U79_06329 (Protein cappuccino-like protein); B4U79_13929 (Actin-like protein); B4U79_02064 (Profilin)
Actin filament depolymerization, and Actin, conserved site: B4U79_05090 (Adenylyl cyclase-associated protein); B4U79_12268 (Plastin-2-like protein); B4U79_11039 (Cofilin-like protein); B4U79_05468 (Protein tyrosine kinase 9/actin monomer-binding protein-like protein); B4U79_03576 (Actin-interacting protein 1-like protein); B4U79_05511 (Actin-like protein); B4U79_13929 (Actin-like protein)
MAP3K, PH domain, and Sterile alpha and TIR motif-containing protein 1: B4U79_03786 (Mitogen-activated protein kinase kinase kinase 5-like isoform X4); B4U79_14447 (Uncharacterized protein); B4U79_09257 (Sterile alpha and TIR motif-containing protein 1-like protein); B4U79_07898 (Uncharacterized protein); B4U79_03249 (Mitogen-activated protein kinase kinase kinase 5-like isoform X4)
Fatty acid metabolism: B4U79_09459 (Elongation of very long chain fatty acids protein); B4U79_00903 (Stearoyl-CoA desaturase 5-like protein); B4U79_04089 (Putative very-long-chain enoyl-CoA reductase art-1-like protein); B4U79_02731 (Elongation of very long chain fatty acids protein); B4U79_01740 (Stearoyl-CoA desaturase 5-like protein); B4U79_03839 (Elongation of very long chain fatty acids protein); B4U79_01550 (Elongation of very long chain fatty acids protein); B4U79_15412 (Stearoyl-CoA desaturase-like protein); B4U79_14764 (Acyl-CoA Delta(11) desaturase-like isoform X2); B4U79_10621 (Elongation of very long chain fatty acids protein); B4U79_03694 (Elongation of very long chain fatty acids protein); B4U79_13725 (Very-long-chain (3R)-3-hydroxyacyl-CoA dehydratase); B4U79_03815 (Elongation of very long chain fatty acids protein); B4U79_15535 (Elongation of very long chain fatty acids protein); B4U79_08584 (Elongation of very long chain fatty acids protein); B4U79_14659 (Elongation of very long chain fatty acids protein); B4U79_00370 (Elongation of very long chain fatty acids protein); B4U79_11491 (Very-long-chain (3R)-3-hydroxyacyl-CoA dehydratase); B4U79_08665 (Elongation of very long chain fatty acids protein); B4U79_09634 (Elongation of very long chain fatty acids protein); B4U79_13019 (Elongation of very long chain fatty acids protein); B4U79_13401 (Very-long-chain (3R)-3-hydroxyacyl-CoA dehydratase); B4U79_01299 (Elongation of very long chain fatty acids protein); B4U79_04061 (Elongation of very long chain fatty acids protein); B4U79_04126 (Hydroxysteroid dehydrogenase-like protein 3); B4U79_00432 (Very-long-chain 3-oxoacyl-CoA reductase-like protein); B4U79_13018 (Elongation of very long chain fatty acids protein); B4U79_01574 (Elongation of very long chain fatty acids protein); B4U79_03611 (Very-long-chain (3R)-3-hydroxyacyl-CoA dehydratase); B4U79_05058 (Elongation of very long chain fatty acids protein); B4U79_09902 (Inactive hydroxysteroid dehydrogenase-like protein 1); B4U79_02476 (Stearoyl-CoA desaturase-like protein); B4U79_08310 (Elongation of very long chain fatty acids protein); B4U79_03126 (Elongation of very long chain fatty acids protein); B4U79_13165 (Hydroxysteroid dehydrogenase-like protein 3); B4U79_09603 (Elongation of very long chain fatty acids protein); B4U79_11804 (Elongation of very long chain fatty acids protein); B4U79_14627 (Acyl-CoA Delta(11) desaturase-like protein); B4U79_13831 (Elongation of very long chain fatty acids protein); B4U79_02182 (Acyl-CoA desaturase-like protein); B4U79_02036 (Acyl-CoA Delta(11) desaturase-like protein); B4U79_12283 (Elongation of very long chain fatty acids protein); B4U79_13682 (Elongation of very long chain fatty acids protein); B4U79_07358 (Stearoyl-CoA desaturase (Delta-9-desaturase)-like protein); B4U79_05801 (Stearoyl-CoA desaturase 5-like protein); B4U79_10256 (Very-long-chain (3R)-3-hydroxyacyl-CoA dehydratase); B4U79_01954 (Acyl-CoA Delta(11) desaturase-like isoform X2); B4U79_01955 (Acyl-CoA desaturase-like isoform X2); B4U79_14410 (Elongation of very long chain fatty acids protein); B4U79_14412 (Elongation of very long chain fatty acids protein); B4U79_13400 (Very-long-chain (3R)-3-hydroxyacyl-CoA dehydratase); B4U79_14657 (Elongation of very long chain fatty acids protein); B4U79_05328 (Stearoyl-CoA desaturase-like protein); B4U79_01148 (Elongation of very long chain fatty acids protein); B4U79_14899 (Hydroxysteroid dehydrogenase-like protein 3); B4U79_05668 (Stearoyl-CoA desaturase-like protein); B4U79_08056 (Stearoyl-CoA desaturase 5-like protein); B4U79_08055 (Stearoyl-CoA desaturase 5-like protein)
Fatty acid metabolism: B4U79_09459 (Elongation of very long chain fatty acids protein); B4U79_00903 (Stearoyl-CoA desaturase 5-like protein); B4U79_04089 (Putative very-long-chain enoyl-CoA reductase art-1-like protein); B4U79_02731 (Elongation of very long chain fatty acids protein); B4U79_01740 (Stearoyl-CoA desaturase 5-like protein); B4U79_03839 (Elongation of very long chain fatty acids protein); B4U79_01550 (Elongation of very long chain fatty acids protein); B4U79_14764 (Acyl-CoA Delta(11) desaturase-like isoform X2); B4U79_10621 (Elongation of very long chain fatty acids protein); B4U79_03694 (Elongation of very long chain fatty acids protein); B4U79_13725 (Very-long-chain (3R)-3-hydroxyacyl-CoA dehydratase); B4U79_03815 (Elongation of very long chain fatty acids protein); B4U79_15535 (Elongation of very long chain fatty acids protein); B4U79_08584 (Elongation of very long chain fatty acids protein); B4U79_14659 (Elongation of very long chain fatty acids protein); B4U79_00370 (Elongation of very long chain fatty acids protein); B4U79_11491 (Very-long-chain (3R)-3-hydroxyacyl-CoA dehydratase); B4U79_08665 (Elongation of very long chain fatty acids protein); B4U79_09634 (Elongation of very long chain fatty acids protein); B4U79_13019 (Elongation of very long chain fatty acids protein); B4U79_13401 (Very-long-chain (3R)-3-hydroxyacyl-CoA dehydratase); B4U79_01299 (Elongation of very long chain fatty acids protein); B4U79_04061 (Elongation of very long chain fatty acids protein); B4U79_04126 (Hydroxysteroid dehydrogenase-like protein 3); B4U79_00432 (Very-long-chain 3-oxoacyl-CoA reductase-like protein); B4U79_13018 (Elongation of very long chain fatty acids protein); B4U79_01574 (Elongation of very long chain fatty acids protein); B4U79_03611 (Very-long-chain (3R)-3-hydroxyacyl-CoA dehydratase); B4U79_05058 (Elongation of very long chain fatty acids protein); B4U79_09902 (Inactive hydroxysteroid dehydrogenase-like protein 1); B4U79_08310 (Elongation of very long chain fatty acids protein); B4U79_03126 (Elongation of very long chain fatty acids protein); B4U79_13165 (Hydroxysteroid dehydrogenase-like protein 3); B4U79_09603 (Elongation of very long chain fatty acids protein); B4U79_11804 (Elongation of very long chain fatty acids protein); B4U79_14627 (Acyl-CoA Delta(11) desaturase-like protein); B4U79_13831 (Elongation of very long chain fatty acids protein); B4U79_02182 (Acyl-CoA desaturase-like protein); B4U79_12283 (Elongation of very long chain fatty acids protein); B4U79_13682 (Elongation of very long chain fatty acids protein); B4U79_07358 (Stearoyl-CoA desaturase (Delta-9-desaturase)-like protein); B4U79_05801 (Stearoyl-CoA desaturase 5-like protein); B4U79_10256 (Very-long-chain (3R)-3-hydroxyacyl-CoA dehydratase); B4U79_01954 (Acyl-CoA Delta(11) desaturase-like isoform X2); B4U79_01955 (Acyl-CoA desaturase-like isoform X2); B4U79_14410 (Elongation of very long chain fatty acids protein); B4U79_14412 (Elongation of very long chain fatty acids protein); B4U79_13400 (Very-long-chain (3R)-3-hydroxyacyl-CoA dehydratase); B4U79_14657 (Elongation of very long chain fatty acids protein); B4U79_01148 (Elongation of very long chain fatty acids protein); B4U79_14899 (Hydroxysteroid dehydrogenase-like protein 3); B4U79_08056 (Stearoyl-CoA desaturase 5-like protein); B4U79_08055 (Stearoyl-CoA desaturase 5-like protein)
Very long-chain fatty acid biosynthetic process, and Negative regulation of DNA endoreduplication: B4U79_09459 (Elongation of very long chain fatty acids protein); B4U79_04089 (Putative very-long-chain enoyl-CoA reductase art-1-like protein); B4U79_02731 (Elongation of very long chain fatty acids protein); B4U79_03839 (Elongation of very long chain fatty acids protein); B4U79_01550 (Elongation of very long chain fatty acids protein); B4U79_10621 (Elongation of very long chain fatty acids protein); B4U79_03694 (Elongation of very long chain fatty acids protein); B4U79_13725 (Very-long-chain (3R)-3-hydroxyacyl-CoA dehydratase); B4U79_03815 (Elongation of very long chain fatty acids protein); B4U79_15535 (Elongation of very long chain fatty acids protein); B4U79_08584 (Elongation of very long chain fatty acids protein); B4U79_14659 (Elongation of very long chain fatty acids protein); B4U79_00370 (Elongation of very long chain fatty acids protein); B4U79_11491 (Very-long-chain (3R)-3-hydroxyacyl-CoA dehydratase); B4U79_08665 (Elongation of very long chain fatty acids protein); B4U79_09634 (Elongation of very long chain fatty acids protein); B4U79_13019 (Elongation of very long chain fatty acids protein); B4U79_13401 (Very-long-chain (3R)-3-hydroxyacyl-CoA dehydratase); B4U79_01299 (Elongation of very long chain fatty acids protein); B4U79_04061 (Elongation of very long chain fatty acids protein); B4U79_04126 (Hydroxysteroid dehydrogenase-like protein 3); B4U79_00432 (Very-long-chain 3-oxoacyl-CoA reductase-like protein); B4U79_13018 (Elongation of very long chain fatty acids protein); B4U79_01574 (Elongation of very long chain fatty acids protein); B4U79_03611 (Very-long-chain (3R)-3-hydroxyacyl-CoA dehydratase); B4U79_05058 (Elongation of very long chain fatty acids protein); B4U79_09902 (Inactive hydroxysteroid dehydrogenase-like protein 1); B4U79_08310 (Elongation of very long chain fatty acids protein); B4U79_03126 (Elongation of very long chain fatty acids protein); B4U79_13165 (Hydroxysteroid dehydrogenase-like protein 3); B4U79_09603 (Elongation of very long chain fatty acids protein); B4U79_11804 (Elongation of very long chain fatty acids protein); B4U79_13831 (Elongation of very long chain fatty acids protein); B4U79_02182 (Acyl-CoA desaturase-like protein); B4U79_12283 (Elongation of very long chain fatty acids protein); B4U79_13682 (Elongation of very long chain fatty acids protein); B4U79_05801 (Stearoyl-CoA desaturase 5-like protein); B4U79_10256 (Very-long-chain (3R)-3-hydroxyacyl-CoA dehydratase); B4U79_01954 (Acyl-CoA Delta(11) desaturase-like isoform X2); B4U79_01955 (Acyl-CoA desaturase-like isoform X2); B4U79_14410 (Elongation of very long chain fatty acids protein); B4U79_14412 (Elongation of very long chain fatty acids protein); B4U79_13400 (Very-long-chain (3R)-3-hydroxyacyl-CoA dehydratase); B4U79_14657 (Elongation of very long chain fatty acids protein); B4U79_01148 (Elongation of very long chain fatty acids protein); B4U79_14899 (Hydroxysteroid dehydrogenase-like protein 3); B4U79_08056 (Stearoyl-CoA desaturase 5-like protein); B4U79_08055 (Stearoyl-CoA desaturase 5-like protein)
Very long-chain fatty acid biosynthetic process, and Negative regulation of DNA endoreduplication: B4U79_09459 (Elongation of very long chain fatty acids protein); B4U79_04089 (Putative very-long-chain enoyl-CoA reductase art-1-like protein); B4U79_02731 (Elongation of very long chain fatty acids protein); B4U79_03839 (Elongation of very long chain fatty acids protein); B4U79_01550 (Elongation of very long chain fatty acids protein); B4U79_10621 (Elongation of very long chain fatty acids protein); B4U79_03694 (Elongation of very long chain fatty acids protein); B4U79_13725 (Very-long-chain (3R)-3-hydroxyacyl-CoA dehydratase); B4U79_03815 (Elongation of very long chain fatty acids protein); B4U79_15535 (Elongation of very long chain fatty acids protein); B4U79_14659 (Elongation of very long chain fatty acids protein); B4U79_00370 (Elongation of very long chain fatty acids protein); B4U79_11491 (Very-long-chain (3R)-3-hydroxyacyl-CoA dehydratase); B4U79_09634 (Elongation of very long chain fatty acids protein); B4U79_13019 (Elongation of very long chain fatty acids protein); B4U79_13401 (Very-long-chain (3R)-3-hydroxyacyl-CoA dehydratase); B4U79_01299 (Elongation of very long chain fatty acids protein); B4U79_04126 (Hydroxysteroid dehydrogenase-like protein 3); B4U79_00432 (Very-long-chain 3-oxoacyl-CoA reductase-like protein); B4U79_13018 (Elongation of very long chain fatty acids protein); B4U79_01574 (Elongation of very long chain fatty acids protein); B4U79_03611 (Very-long-chain (3R)-3-hydroxyacyl-CoA dehydratase); B4U79_05058 (Elongation of very long chain fatty acids protein); B4U79_09902 (Inactive hydroxysteroid dehydrogenase-like protein 1); B4U79_08310 (Elongation of very long chain fatty acids protein); B4U79_03126 (Elongation of very long chain fatty acids protein); B4U79_13165 (Hydroxysteroid dehydrogenase-like protein 3); B4U79_09603 (Elongation of very long chain fatty acids protein); B4U79_13831 (Elongation of very long chain fatty acids protein); B4U79_12283 (Elongation of very long chain fatty acids protein); B4U79_13682 (Elongation of very long chain fatty acids protein); B4U79_10256 (Very-long-chain (3R)-3-hydroxyacyl-CoA dehydratase); B4U79_01955 (Acyl-CoA desaturase-like isoform X2); B4U79_14410 (Elongation of very long chain fatty acids protein); B4U79_14412 (Elongation of very long chain fatty acids protein); B4U79_13400 (Very-long-chain (3R)-3-hydroxyacyl-CoA dehydratase); B4U79_14657 (Elongation of very long chain fatty acids protein); B4U79_01148 (Elongation of very long chain fatty acids protein); B4U79_14899 (Hydroxysteroid dehydrogenase-like protein 3)
Very long-chain fatty acid biosynthetic process, and Negative regulation of DNA endoreduplication: B4U79_09459 (Elongation of very long chain fatty acids protein); B4U79_04089 (Putative very-long-chain enoyl-CoA reductase art-1-like protein); B4U79_02731 (Elongation of very long chain fatty acids protein); B4U79_01550 (Elongation of very long chain fatty acids protein); B4U79_03694 (Elongation of very long chain fatty acids protein); B4U79_13725 (Very-long-chain (3R)-3-hydroxyacyl-CoA dehydratase); B4U79_03815 (Elongation of very long chain fatty acids protein); B4U79_15535 (Elongation of very long chain fatty acids protein); B4U79_14659 (Elongation of very long chain fatty acids protein); B4U79_00370 (Elongation of very long chain fatty acids protein); B4U79_11491 (Very-long-chain (3R)-3-hydroxyacyl-CoA dehydratase); B4U79_13019 (Elongation of very long chain fatty acids protein); B4U79_13401 (Very-long-chain (3R)-3-hydroxyacyl-CoA dehydratase); B4U79_01299 (Elongation of very long chain fatty acids protein); B4U79_04126 (Hydroxysteroid dehydrogenase-like protein 3); B4U79_00432 (Very-long-chain 3-oxoacyl-CoA reductase-like protein); B4U79_13018 (Elongation of very long chain fatty acids protein); B4U79_01574 (Elongation of very long chain fatty acids protein); B4U79_03611 (Very-long-chain (3R)-3-hydroxyacyl-CoA dehydratase); B4U79_05058 (Elongation of very long chain fatty acids protein); B4U79_09902 (Inactive hydroxysteroid dehydrogenase-like protein 1); B4U79_03126 (Elongation of very long chain fatty acids protein); B4U79_13165 (Hydroxysteroid dehydrogenase-like protein 3); B4U79_09603 (Elongation of very long chain fatty acids protein); B4U79_13831 (Elongation of very long chain fatty acids protein); B4U79_12283 (Elongation of very long chain fatty acids protein); B4U79_13682 (Elongation of very long chain fatty acids protein); B4U79_10256 (Very-long-chain (3R)-3-hydroxyacyl-CoA dehydratase); B4U79_14412 (Elongation of very long chain fatty acids protein); B4U79_13400 (Very-long-chain (3R)-3-hydroxyacyl-CoA dehydratase); B4U79_14657 (Elongation of very long chain fatty acids protein); B4U79_01148 (Elongation of very long chain fatty acids protein); B4U79_14899 (Hydroxysteroid dehydrogenase-like protein 3)
Very long-chain fatty acid biosynthetic process, and Negative regulation of DNA endoreduplication: B4U79_04089 (Putative very-long-chain enoyl-CoA reductase art-1-like protein); B4U79_02731 (Elongation of very long chain fatty acids protein); B4U79_03694 (Elongation of very long chain fatty acids protein); B4U79_13725 (Very-long-chain (3R)-3-hydroxyacyl-CoA dehydratase); B4U79_03815 (Elongation of very long chain fatty acids protein); B4U79_15535 (Elongation of very long chain fatty acids protein); B4U79_14659 (Elongation of very long chain fatty acids protein); B4U79_11491 (Very-long-chain (3R)-3-hydroxyacyl-CoA dehydratase); B4U79_13019 (Elongation of very long chain fatty acids protein); B4U79_13401 (Very-long-chain (3R)-3-hydroxyacyl-CoA dehydratase); B4U79_01299 (Elongation of very long chain fatty acids protein); B4U79_04126 (Hydroxysteroid dehydrogenase-like protein 3); B4U79_00432 (Very-long-chain 3-oxoacyl-CoA reductase-like protein); B4U79_13018 (Elongation of very long chain fatty acids protein); B4U79_01574 (Elongation of very long chain fatty acids protein); B4U79_03611 (Very-long-chain (3R)-3-hydroxyacyl-CoA dehydratase); B4U79_09902 (Inactive hydroxysteroid dehydrogenase-like protein 1); B4U79_03126 (Elongation of very long chain fatty acids protein); B4U79_13165 (Hydroxysteroid dehydrogenase-like protein 3); B4U79_13831 (Elongation of very long chain fatty acids protein); B4U79_12283 (Elongation of very long chain fatty acids protein); B4U79_13682 (Elongation of very long chain fatty acids protein); B4U79_10256 (Very-long-chain (3R)-3-hydroxyacyl-CoA dehydratase); B4U79_14412 (Elongation of very long chain fatty acids protein); B4U79_13400 (Very-long-chain (3R)-3-hydroxyacyl-CoA dehydratase); B4U79_14657 (Elongation of very long chain fatty acids protein); B4U79_01148 (Elongation of very long chain fatty acids protein); B4U79_14899 (Hydroxysteroid dehydrogenase-like protein 3)
